MapMan bin: Coenzyme metabolism > chlorophyll metabolism > chlorophyll catabolism > PAO-phyllobilin pathway > red chlorophyll catabolite reductase (RCCR)
Species: Oropetium thomaeum
Database: MapMan bin assignment (PLAZA 5.0)
Identifier: 7.13.2.5.4
Parent bin: Coenzyme metabolism > chlorophyll metabolism > chlorophyll catabolism > PAO-phyllobilin pathway

Genes assigned to this bin (1):
- Ot_Chr1_g21033
